Transport, Outer Membrane Porin in Enterococcus canis NBRC 100695
Subsystem of EMBL GEMs Enterococcus canis NBRC 100695, a genome-scale metabolic model of Enterococcus canis NBRC 100695. It holds 24 reactions and 1 gene.
The model file names no subsystems; reactions are grouped by the subsystem or pathway that their identifiers have in BiGG, VMH, KEGG or MetaCyc, so a group may be only a fragment of its pathway.

1. 3 hydroxyphenylacetic acid transport via diffusion extracellular to periplasm
   3 Hydroxyphenylacetic acid [extracellular space] ⇌ 3 Hydroxyphenylacetic acid [periplasm]
   Genes: WP_067390065.1

2. Adenine transport via diffusion (extracellular to periplasm)
   Adenine [extracellular space] ⇌ Adenine [periplasm]

3. D-alanyl-D-alanine (DalaDala) transport via diffusion (extracellular to periplasm)
   D-Alanyl-D-alanine [extracellular space] ⇌ D-Alanyl-D-alanine [periplasm]

4. GlcNAc-anhMurNAc transport via diffusion (extracellular to periplasm)
   N-Acetyl-D-glucosamine(anhydrous)N-Acetylmuramic acid [extracellular space] ⇌ N-Acetyl-D-glucosamine(anhydrous)N-Acetylmuramic acid [periplasm]

5. Calcium (Ca+2) transport via diffusion (extracellular to periplasm), EC 3.6.3.8
   Calcium [extracellular space] ⇌ Calcium [periplasm]

6. Cadmium (Cd+2) transport via diffusion (extracellular to periplasm)
   Cadmium [extracellular space] ⇌ Cadmium [periplasm]

7. Cellobiose transport transport via diffusion extracellular to periplasm
   Cellobiose [extracellular space] ⇌ Cellobiose [periplasm]
   Genes: WP_067390065.1

8. Cellobiose transport via permease
   Cellobiose [periplasm] → Cellobiose [cytosol]

9. Chloride (Cl-1) transport via diffusion (extracellular to periplasm)
   Chloride [extracellular space] ⇌ Chloride [periplasm]

10. Cobalt (Co+2) transport via diffusion (extracellular to periplasm)
   Co2+ [extracellular space] ⇌ Co2+ [periplasm]

11. L-carnitine transport via diffusion (extracellular to periplasm)
   L-Carnitine [extracellular space] ⇌ L-Carnitine [periplasm]

12. Copper (Cu+2) transport via diffusion (extracellular to periplasm)
   Cu2+ [extracellular space] ⇌ Cu2+ [periplasm]

13. L-cysteine transport via diffusion (extracellular to periplasm)
   L-Cysteine [extracellular space] ⇌ L-Cysteine [periplasm]

14. D-arabinose transport via diffusion (extracellular to periplasm)
   D Arabinose [extracellular space] ⇌ D Arabinose [periplasm]
   Genes: WP_067390065.1

15. D-galactose transport via diffusion (extracellular to periplasm)
   D-Galactose [extracellular space] ⇌ D-Galactose [periplasm]

16. Gamma-butyrobetaine transport via diffusion (extracellular to periplasm)
   Gamma-butyrobetaine [extracellular space] ⇌ Gamma-butyrobetaine [periplasm]

17. Glycerol-3-phosphate transport via diffusion (extracellular to periplasm)
   Glycerol 3-phosphate [extracellular space] ⇌ Glycerol 3-phosphate [periplasm]

18. H2O transport via diffusion (extracellular to periplasm)
   H2O [extracellular space] ⇌ H2O [periplasm]
   Genes: none (spontaneous)

19. Potassium transport via diffusion (extracellular to periplasm)
   Potassium [extracellular space] ⇌ Potassium [periplasm]

20. Magnesium (Mg+2) transport via diffusion (extracellular to periplasm)
   Magnesium [extracellular space] ⇌ Magnesium [periplasm]

21. Ammonia transport via diffusion (extracellular to periplasm)
   Ammonium [extracellular space] ⇌ Ammonium [periplasm]
   Genes: none (spontaneous)

22. Putrescine transport via diffusion (extracellular to periplasm)
   Putrescine [extracellular space] ⇌ Putrescine [periplasm]

23. Pyruvate transport via diffusion (extracellular to periplasm)
   Pyruvate [extracellular space] ⇌ Pyruvate [periplasm]

24. L-xylulose transport via diffusion (extracellular to periplasm)
   L-Xylulose [extracellular space] ⇌ L-Xylulose [periplasm]